MapMan bin: Chromatin organisation > nucleosome remodeling > INO80 chromatin remodeling complex > component IES2
Species: Manihot esculenta
Database: MapMan bin assignment (MapMan store resource 540)
Identifier: 12.4.3.5
Parent bin: Chromatin organisation > nucleosome remodeling > INO80 chromatin remodeling complex

Genes assigned to this bin (4):
LOC110611877 LOC110616312 manes.08g110800 manes.08g110900
